MapMan bin: Protein biosynthesis > translation initiation > mRNA loading > eIF4F mRNA unwinding complex
Species: Oryza sativa ssp. japonica
Database: MapMan bin assignment (PLAZA 5.0)
Identifier: 17.4.2.3
Parent bin: Protein biosynthesis > translation initiation > mRNA loading
Child terms with annotated genes: Protein biosynthesis > translation initiation > mRNA loading > eIF4F mRNA unwinding complex > component eIF4E (1); Protein biosynthesis > translation initiation > mRNA loading > eIF4F mRNA unwinding complex > component eIF4G (1)

Protein biosynthesis > translation initiation > mRNA loading > eIF4F mRNA unwinding complex > component eIF4E (1):
- LOC4323837 (eukaryotic translation initiation factor 4E-1-like)

Protein biosynthesis > translation initiation > mRNA loading > eIF4F mRNA unwinding complex > component eIF4G (1):
LOC4343565
